A KEGG organism pathway
Organism: Thermaerobacillus caldiproteolyticus (Prokaryotes > Bacteria > Bacilli > Thermaerobacillus)
The steps and any description are KEGG's general ones. This genome's genes are matched to them by orthology.

Reaction sequence 1:
(1) Palmitoyl-CoA => trans-Hexadec-2-enoyl-CoA. Palmitoyl-CoA + FAD <=> trans-Hexadec-2-enoyl-CoA + FADH2 (R01279, EC 1.3.8.7). Catalysed by acyl-CoA dehydrogenase: ISX45_02325, ISX45_03935, ISX45_06550.
(2) trans-Hexadec-2-enoyl-CoA <=> (S)-3-Hydroxyhexadecanoyl-CoA. (S)-3-Hydroxyhexadecanoyl-CoA <=> trans-Hexadec-2-enoyl-CoA + H2O (R04738, EC 4.2.1.17). Catalysed by enoyl-CoA hydratase: ISX45_08285; enoyl-CoA hydratase: ISX45_11715.
(3) (S)-3-Hydroxyhexadecanoyl-CoA <=> 3-Oxopalmitoyl-CoA. (S)-3-Hydroxyhexadecanoyl-CoA + NAD+ <=> 3-Oxopalmitoyl-CoA + NADH + H+ (R04737, EC 1.1.1.35). Catalysed by 3-hydroxyacyl-CoA dehydrogenase: ISX45_13445.
(4) 3-Oxopalmitoyl-CoA <=> Tetradecanoyl-CoA + Acetyl-CoA. Tetradecanoyl-CoA + Acetyl-CoA <=> CoA + 3-Oxopalmitoyl-CoA (R03991, EC 2.3.1.16). Catalysed by acetyl-CoA acyltransferase: ISX45_03975, ISX45_13440.
(5) Tetradecanoyl-CoA => trans-Tetradec-2-enoyl-CoA. Tetradecanoyl-CoA + FAD <=> trans-Tetradec-2-enoyl-CoA + FADH2 (R03990, EC 1.3.8.7). Catalysed by acyl-CoA dehydrogenase: ISX45_02325, ISX45_03935, ISX45_06550.
(6) trans-Tetradec-2-enoyl-CoA <=> (S)-3-Hydroxytetradecanoyl-CoA. (S)-3-Hydroxytetradecanoyl-CoA <=> trans-Tetradec-2-enoyl-CoA + H2O (R04740, EC 4.2.1.17). Catalysed by enoyl-CoA hydratase: ISX45_08285; enoyl-CoA hydratase: ISX45_11715.
(7) (S)-3-Hydroxytetradecanoyl-CoA <=> 3-Oxotetradecanoyl-CoA. (S)-3-Hydroxytetradecanoyl-CoA + NAD+ <=> 3-Oxotetradecanoyl-CoA + NADH (R04739, EC 1.1.1.35). Catalysed by 3-hydroxyacyl-CoA dehydrogenase: ISX45_13445.
(8) 3-Oxotetradecanoyl-CoA <=> Lauroyl-CoA + Acetyl-CoA. Lauroyl-CoA + Acetyl-CoA <=> CoA + 3-Oxotetradecanoyl-CoA (R03858, EC 2.3.1.16). Catalysed by acetyl-CoA acyltransferase: ISX45_03975, ISX45_13440.
(9) Lauroyl-CoA => 2-trans-Dodecenoyl-CoA. Lauroyl-CoA + FAD <=> 2-trans-Dodecenoyl-CoA + FADH2 (R03857, EC 1.3.8.7). Catalysed by acyl-CoA dehydrogenase: ISX45_02325, ISX45_03935, ISX45_06550.
(10) 2-trans-Dodecenoyl-CoA <=> (S)-3-Hydroxydodecanoyl-CoA. (S)-3-Hydroxydodecanoyl-CoA <=> 2-trans-Dodecenoyl-CoA + H2O (R04170, EC 4.2.1.17). Catalysed by enoyl-CoA hydratase: ISX45_08285; enoyl-CoA hydratase: ISX45_11715.
(11) (S)-3-Hydroxydodecanoyl-CoA <=> 3-Oxododecanoyl-CoA. (S)-3-Hydroxydodecanoyl-CoA + NAD+ <=> 3-Oxododecanoyl-CoA + NADH + H+ (R04741, EC 1.1.1.35). Catalysed by 3-hydroxyacyl-CoA dehydrogenase: ISX45_13445.
(12) 3-Oxododecanoyl-CoA <=> Decanoyl-CoA + Acetyl-CoA. Decanoyl-CoA + Acetyl-CoA <=> CoA + 3-Oxododecanoyl-CoA (R04742, EC 2.3.1.16). Catalysed by acetyl-CoA acyltransferase: ISX45_03975, ISX45_13440.
(13) Decanoyl-CoA => trans-Dec-2-enoyl-CoA. Decanoyl-CoA + FAD <=> trans-Dec-2-enoyl-CoA + FADH2 (R04754, EC 1.3.8.7). Catalysed by acyl-CoA dehydrogenase: ISX45_02325, ISX45_03935, ISX45_06550.
(14) trans-Dec-2-enoyl-CoA <=> (S)-Hydroxydecanoyl-CoA. (S)-Hydroxydecanoyl-CoA <=> trans-Dec-2-enoyl-CoA + H2O (R04744, EC 4.2.1.17). Catalysed by enoyl-CoA hydratase: ISX45_08285; enoyl-CoA hydratase: ISX45_11715.
(15) (S)-Hydroxydecanoyl-CoA <=> 3-Oxodecanoyl-CoA. (S)-Hydroxydecanoyl-CoA + NAD+ <=> 3-Oxodecanoyl-CoA + NADH + H+ (R04743, EC 1.1.1.35). Catalysed by 3-hydroxyacyl-CoA dehydrogenase: ISX45_13445.
(16) 3-Oxodecanoyl-CoA <=> Octanoyl-CoA + Acetyl-CoA. Octanoyl-CoA + Acetyl-CoA <=> CoA + 3-Oxodecanoyl-CoA (R03778, EC 2.3.1.16). Catalysed by acetyl-CoA acyltransferase: ISX45_03975, ISX45_13440.
(17) Octanoyl-CoA => trans-Oct-2-enoyl-CoA. Octanoyl-CoA + FAD <=> trans-Oct-2-enoyl-CoA + FADH2 (R03777, EC 1.3.8.7). Catalysed by acyl-CoA dehydrogenase: ISX45_02325, ISX45_03935, ISX45_06550.
(18) trans-Oct-2-enoyl-CoA <=> (S)-3-Hydroxyoctanoyl-CoA. (S)-3-Hydroxyoctanoyl-CoA <=> trans-Oct-2-enoyl-CoA + H2O (R04746, EC 4.2.1.17). Catalysed by enoyl-CoA hydratase: ISX45_08285; enoyl-CoA hydratase: ISX45_11715.
(19) (S)-3-Hydroxyoctanoyl-CoA <=> 3-Oxooctanoyl-CoA. (S)-3-Hydroxyoctanoyl-CoA + NAD+ <=> 3-Oxooctanoyl-CoA + NADH + H+ (R04745, EC 1.1.1.35). Catalysed by 3-hydroxyacyl-CoA dehydrogenase: ISX45_13445.
(20) 3-Oxooctanoyl-CoA <=> Hexanoyl-CoA + Acetyl-CoA. Hexanoyl-CoA + Acetyl-CoA <=> CoA + 3-Oxooctanoyl-CoA (R04747, EC 2.3.1.16). Catalysed by acetyl-CoA acyltransferase: ISX45_03975, ISX45_13440.
(21) Hexanoyl-CoA => trans-Hex-2-enoyl-CoA. Hexanoyl-CoA + FAD <=> trans-Hex-2-enoyl-CoA + FADH2 (R04751, EC 1.3.8.1, 1.3.8.7). Catalysed by butyryl-CoA dehydrogenase: ISX45_15080; acyl-CoA dehydrogenase: ISX45_02325, ISX45_03935, ISX45_06550.
(22) trans-Hex-2-enoyl-CoA <=> (S)-Hydroxyhexanoyl-CoA. (S)-Hydroxyhexanoyl-CoA <=> trans-Hex-2-enoyl-CoA + H2O (R04749, EC 4.2.1.17). Catalysed by enoyl-CoA hydratase: ISX45_08285.
(23) (S)-Hydroxyhexanoyl-CoA <=> 3-Oxohexanoyl-CoA. (S)-Hydroxyhexanoyl-CoA + NAD+ <=> 3-Oxohexanoyl-CoA + NADH + H+ (R04748, EC 1.1.1.35). Catalysed by 3-hydroxyacyl-CoA dehydrogenase: ISX45_13445.
(24) 3-Oxohexanoyl-CoA <=> Butanoyl-CoA + Acetyl-CoA. Acetyl-CoA + Butanoyl-CoA <=> CoA + 3-Oxohexanoyl-CoA (R01177, EC 2.3.1.16, 2.3.1.9). Catalysed by acetyl-CoA C-acetyltransferase: ISX45_06530, ISX45_15095; acetyl-CoA acyltransferase: ISX45_03975, ISX45_13440.
(25) Butanoyl-CoA => Crotonoyl-CoA. Butanoyl-CoA + FAD <=> FADH2 + Crotonoyl-CoA (R01175, EC 1.3.8.1, 1.3.8.7). Catalysed by butyryl-CoA dehydrogenase: ISX45_15080; acyl-CoA dehydrogenase: ISX45_02325, ISX45_03935, ISX45_06550.
(26) Crotonoyl-CoA <=> (S)-3-Hydroxybutanoyl-CoA. (S)-3-Hydroxybutanoyl-CoA <=> Crotonoyl-CoA + H2O (R03026, EC 4.2.1.17). Catalysed by enoyl-CoA hydratase: ISX45_08285; enoyl-CoA hydratase: ISX45_11715.
(27) (S)-3-Hydroxybutanoyl-CoA <=> Acetoacetyl-CoA. (S)-3-Hydroxybutanoyl-CoA + NAD+ <=> Acetoacetyl-CoA + NADH + H+ (R01975, EC 1.1.1.35). Catalysed by 3-hydroxyacyl-CoA dehydrogenase: ISX45_13445.
(28) Acetoacetyl-CoA <=> Acetyl-CoA. 2 Acetyl-CoA <=> CoA + Acetoacetyl-CoA (R00238, EC 2.3.1.16, 2.3.1.9). Catalysed by acetyl-CoA C-acetyltransferase: ISX45_06530, ISX45_15095; acetyl-CoA acyltransferase: ISX45_03975, ISX45_13440.

Further reactions:
- Hexadecanoic acid <=> Palmitoyl-CoA. ATP + Hexadecanoic acid + CoA <=> AMP + Palmitoyl-CoA + Diphosphate (R01280, EC 6.2.1.3). Catalysed by long-chain-fatty-acid---CoA ligase: ISX45_00700, ISX45_07990, ISX45_11725, ISX45_14115.
- Primary alcohol <=> Aldehyde. Primary alcohol + NAD+ <=> Aldehyde + NADH + H+ (R00623, EC 1.1.1.1). Catalysed by S-(hydroxymethyl)glutathione dehydrogenase / alcohol dehydrogenase: ISX45_01955; acetaldehyde dehydrogenase / alcohol dehydrogenase: adhE (ISX45_15365); alcohol dehydrogenase, propanol-preferring: adhP (ISX45_14985).
- Aldehyde <=> Fatty acid. Aldehyde + NAD+ + H2O <=> Fatty acid + NADH + H+ (R00631, EC 1.2.1.3). Catalysed by aldehyde dehydrogenase (NAD+): ISX45_07470, ISX45_08275.

This pathway is Fatty acid degradation - Thermaerobacillus caldiproteolyticus.
KEGG pathway acai00071
Class: Metabolism > Lipid metabolism

Modules complete in this genome:
- beta-Oxidation, acyl-CoA synthesis (M00086)
- beta-Oxidation (M00087)
